Threonine biosynthesis in Salinilacihabitans rarus AD-4

Genome GCF_024296665.1 (Euryarchaeota); 2 of 3 orthologous groups present.

- ThrB, Homoserine kinase (COG0083; EC 2.7.1.39): NKG98_RS08780 (WP_254769280.1, 292 aa)
  L-homoserine + ATP = O-phospho-L-homoserine + ADP + H(+)
- ThrC, Threonine synthase (COG0498; EC 4.2.3.1): NKG98_RS00215 (WP_254767729.1, 397 aa), NKG98_RS10710 (WP_254765916.1, 366 aa), NKG98_RS10865 (WP_254765945.1, 279 aa), NKG98_RS13450 (WP_254766432.1, 419 aa)
  O-phospho-L-homoserine + H2O = L-threonine + phosphate
Not found in this genome: SrkA (COG2334)
